Pathway: Arginine and proline metabolism - Corynebacterium yudongzhengii
KEGG pathway cyz00330
Organism: Corynebacterium yudongzhengii (Prokaryotes > Bacteria > Actinomycetota > Corynebacterium)
The steps and any description are KEGG's general ones. This genome's genes are matched to them by orthology.
Only part of this genome's gene assignments is listed here.
Class: Metabolism > Amino acid metabolism

Proline degradation, proline => glutamate (module M00970, complete in this genome):
1. L-Proline => (S)-1-Pyrroline-5-carboxylate. L-Proline + Quinone <=> (S)-1-Pyrroline-5-carboxylate + Hydroquinone (R01253, EC 1.5.5.2). Catalysed by RHH-type transcriptional regulator, proline utilization regulon repressor / proline dehydrogenase / delta 1-pyrroline-5-carboxylate dehydrogenase: C3B44_07360.
2. (S)-1-Pyrroline-5-carboxylate <=> L-Glutamate 5-semialdehyde. L-Glutamate 5-semialdehyde <=> (S)-1-Pyrroline-5-carboxylate + H2O (R03314). Non-enzymatic.
3. L-Glutamate 5-semialdehyde => L-Glutamate. L-Glutamate 5-semialdehyde + NADP+ + H2O <=> L-Glutamate + NADPH + H+ (R13148, EC 1.2.1.88). Catalysed by RHH-type transcriptional regulator, proline utilization regulon repressor / proline dehydrogenase / delta 1-pyrroline-5-carboxylate dehydrogenase: C3B44_07360.

Further reactions:
- (S)-1-Pyrroline-5-carboxylate <=> L-Proline. L-Proline + NADP+ <=> (S)-1-Pyrroline-5-carboxylate + NADPH + H+ (R01251, EC 1.5.1.2). Catalysed by pyrroline-5-carboxylate reductase: proC (C3B44_01365).
- (S)-1-Pyrroline-5-carboxylate <=> L-Proline. L-Proline + NAD+ <=> (S)-1-Pyrroline-5-carboxylate + NADH + H+ (R01248, EC 1.5.1.2). Catalysed by pyrroline-5-carboxylate reductase: proC.
- 4-Guanidinobutanamide => 4-Guanidinobutanoate. 4-Guanidinobutanamide + H2O <=> 4-Guanidinobutanoate + Ammonia (R03180, EC 3.5.1.4). Catalysed by amidase: C3B44_11035.
- N-Methylhydantoin <=> N-Carbamoylsarcosine. ATP + N-Methylhydantoin + 2 H2O <=> ADP + Orthophosphate + N-Carbamoylsarcosine (R03187, EC 3.5.2.14). Catalysed by N-methylhydantoinase B: C3B44_08470.
- L-Glutamate 5-semialdehyde => L-Glutamate. L-Glutamate 5-semialdehyde + NAD+ + H2O <=> L-Glutamate + NADH + H+ (R00245, EC 1.2.1.88). Catalysed by RHH-type transcriptional regulator, proline utilization regulon repressor / proline dehydrogenase / delta 1-pyrroline-5-carboxylate dehydrogenase: C3B44_07360.
- (S)-1-Pyrroline-5-carboxylate => L-Glutamate. (S)-1-Pyrroline-5-carboxylate + NAD+ + 2 H2O <=> L-Glutamate + NADH + H+ (R00707, EC 1.2.1.88). Catalysed by RHH-type transcriptional regulator, proline utilization regulon repressor / proline dehydrogenase / delta 1-pyrroline-5-carboxylate dehydrogenase: C3B44_07360.
- L-1-Pyrroline-3-hydroxy-5-carboxylate => Hydroxyproline. Hydroxyproline + NAD+ <=> L-1-Pyrroline-3-hydroxy-5-carboxylate + NADH + H+ (R03291, EC 1.5.1.2). Catalysed by pyrroline-5-carboxylate reductase: proC.
- L-1-Pyrroline-3-hydroxy-5-carboxylate => Hydroxyproline. Hydroxyproline + NADP+ <=> L-1-Pyrroline-3-hydroxy-5-carboxylate + NADPH + H+ (R03293, EC 1.5.1.2). Catalysed by pyrroline-5-carboxylate reductase: proC.
- L-4-Hydroxyglutamate semialdehyde => L-erythro-4-Hydroxyglutamate. L-erythro-4-Hydroxyglutamate + NADH + H+ <=> L-4-Hydroxyglutamate semialdehyde + NAD+ + H2O (R05051, EC 1.2.1.88). Catalysed by RHH-type transcriptional regulator, proline utilization regulon repressor / proline dehydrogenase / delta 1-pyrroline-5-carboxylate dehydrogenase: C3B44_07360.
- L-1-Pyrroline-3-hydroxy-5-carboxylate => L-erythro-4-Hydroxyglutamate. L-1-Pyrroline-3-hydroxy-5-carboxylate + NAD+ + 2 H2O <=> L-erythro-4-Hydroxyglutamate + NADH + H+ (R04444, EC 1.2.1.88). Catalysed by RHH-type transcriptional regulator, proline utilization regulon repressor / proline dehydrogenase / delta 1-pyrroline-5-carboxylate dehydrogenase: C3B44_07360.
- L-1-Pyrroline-3-hydroxy-5-carboxylate => L-erythro-4-Hydroxyglutamate. L-1-Pyrroline-3-hydroxy-5-carboxylate + NADP+ + 2 H2O <=> L-erythro-4-Hydroxyglutamate + NADPH + H+ (R04445, EC 1.2.1.88). Catalysed by RHH-type transcriptional regulator, proline utilization regulon repressor / proline dehydrogenase / delta 1-pyrroline-5-carboxylate dehydrogenase: C3B44_07360.

Modules complete in this genome:
- Proline biosynthesis, glutamate => proline (M00015)
- Proline degradation, proline => glutamate (M00970)
